A KEGG organism pathway
Organism: Rhizobium jaguaris (Prokaryotes > Bacteria > Alphaproteobacteria > Rhizobium)
The steps and any description are KEGG's general ones. This genome's genes are matched to them by orthology.

Genes:
- CCGE525_21915: RNA pyrophosphohydrolase [K08311; EC 3.6.1.-]
- CCGE525_08490: ribonuclease E/G [K08300; EC 3.1.26.12]
- CCGE525_09865: phosphopyruvate hydratase [K01689; EC 4.2.1.11]
- pnp (CCGE525_00560): polyribonucleotide nucleotidyltransferase [K00962; EC 2.7.7.8]
- CCGE525_14575: DEAD/DEAH box helicase [K11927; EC 5.6.2.7]
- rnr (CCGE525_08320): ribonuclease R [K12573; EC 3.1.13.1]
- CCGE525_04445: DEAD/DEAH box helicase [K05592; EC 5.6.2.7]
- recQ (CCGE525_13580): DNA helicase RecQ [K03654; EC 5.6.2.4]
- rho (CCGE525_22135): transcription termination factor Rho [K03628]
- CCGE525_08215: ribonuclease J [K12574; EC 3.1.-.-]
- dnaK (CCGE525_00755): molecular chaperone DnaK [K04043]
- groL (CCGE525_04925): chaperonin GroEL [K04077; EC 5.6.1.7]
- CCGE525_05425: molecular chaperone GroEL [K04077; EC 5.6.1.7]
- groL (CCGE525_32925): chaperonin GroEL [K04077; EC 5.6.1.7]
- CCGE525_09970: RNA chaperone Hfq [K03666]
- CCGE525_07575: RNA degradosome polyphosphate kinase [K00937; EC 2.7.4.1]
- ppk2 (CCGE525_03645): polyphosphate kinase 2 [K22468; EC 2.7.4.34]
- ppk2 (CCGE525_23950): polyphosphate kinase 2 [K22468; EC 2.7.4.34]
- ppk2 (CCGE525_24040): polyphosphate kinase 2 [K22468; EC 2.7.4.34]
- CCGE525_14010: CCA tRNA nucleotidyltransferase [K00970; EC 2.7.7.19]

The pathway described above: RNA degradation - Rhizobium jaguaris
KEGG pathway rjg03018
Class: Genetic Information Processing > Folding, sorting and degradation
